DTDP-L-rhamnose biosynthesis in Hallella multisaccharivorax DSM 17128

Class: Carbohydrate biosynthesis. Proteins placed by automatic annotation (unreviewed entries).

Member: dTDP-4-dehydrorhamnose 3,5-epimerase (EC 5.1.3.13). Genes: Premu_1239 (F8N9M6)
  dTDP-4-dehydro-6-deoxy-alpha-D-glucose = dTDP-4-dehydro-beta-L-rhamnose [RHEA:16969]
Member: dTDP-4-dehydrorhamnose reductase (EC 1.1.1.133). Genes: Premu_1362 (F8NAC8)
  dTDP-beta-L-rhamnose + NADP(+) = dTDP-4-dehydro-beta-L-rhamnose + NADPH + H(+) [RHEA:21796]
